Organism: Setaria italica
Source: MapMan bin assignment (PLAZA 5.0)

Genes assigned to this bin (1):
- Seita.9G305100

MapMan bin: Protein modification > phosphorylation > CMGC protein kinase superfamily > CDK protein kinase families > protein kinase (CDKE/CDK8)
Identifier: 18.4.3.1.5
Parent bin: Protein modification > phosphorylation > CMGC protein kinase superfamily > CDK protein kinase families
